phaeogem Aureococcus anophagefferens: reductive TCA cycle II
Organism: Aureococcus anophagefferens
4 reactions and 12 genes.

reaction | equation | compartment | EC | gene rule | PMID
FUMHYDR-RXN: (S)-Malate hydro-lyase | (S)-malate <-> fumarate + H2O | cytosol | - | (EGB09440) or (EGB10343) or (EGB02113) or (EGB12613 and EGB12476) | -
R601-RXN: FRD | a menaquinol + fumarate <-> a menaquinone + succinate | cytosol | - | (EGB06691) or (EGB06597) | -
SUCCCOASYN-RXN: Succinate:CoA ligase (ADP-forming) | ATP + succinate + CoA <-> succinyl-CoA + ADP + phosphate | cytosol | - | (EGB07028) or (EGB06827) | -
MALATE-DEH-RXN: (S)-malate:NAD+ oxidoreductase | (S)-malate + NAD+ <-> oxaloacetate + NADH + H+ | cytosol | - | (EGB04807) or (EGB05271) or (EGB05079) | -

Genes: EGB09440, EGB10343, EGB02113, EGB12613, EGB12476, EGB04807, EGB05271, EGB05079, EGB06691, EGB06597, EGB07028, EGB06827